One subsystem of Path2Models BMID000000140221, a genome-scale metabolic model of Protochlamydia amoebophila (strain UWE25): 2 reactions and 2 genes.
The model assigns no subsystems; reactions are grouped by the KEGG pathway of their KEGG reaction, so a group may be only a fragment of its pathway. Arrows are two-way because the pipeline did not curate directions.

1. L-Phenylalanine:2-oxoglutarate aminotransferase, EC 2.6.1.1, 2.6.1.24, 2.6.1.42, 2.6.1.5, 2.6.1.57, 2.6.1.58, 2.6.1.60, 2.6.1.7, 2.6.1.9
   2-oxoglutarate + L-phenylalanine <-> keto-phenylpyruvate + L-glutamate  (intracellular)
   Genes: pc0069 or MetaCyc_GH0M_70_MONOMER

2. L-phenylalanine:pyruvate aminotransferase, EC 2.6.1.58
   pyruvate + L-phenylalanine <-> keto-phenylpyruvate + L-alanine zwitterion  (intracellular)
   Genes: pc0069

Genes: pc0069, MetaCyc_GH0M_70_MONOMER

Subsystem: Tropane, piperidine and pyridine alkaloid biosynthesis